Endocytosis - Oncorhynchus kisutch (coho salmon) (part 1 of 2)
KEGG pathway oki04144
Organism: Oncorhynchus kisutch (coho salmon) (Eukaryotes > Animals > Fishes > other Teleostei)
Derived from the reference map by orthology, which does not show that the pathway is active here.
Class: Cellular Processes > Transport and catabolism

Endocytosis is a mechanism for cells to remove ligands, nutrients, and plasma membrane (PM) proteins, and lipids from the cell surface, bringing them into the cell interior. Transmembrane proteins entering through clathrin-dependent endocytosis (CDE) have sequences in their cytoplasmic domains that bind to the APs (adaptor-related protein complexes) and enable their rapid removal from the PM. In addition to APs and clathrin, there are numerous accessory proteins including dynamin. Depending on the various proteins that enter the endosome membrane, these cargoes are sorted to distinct destinations. Some cargoes, such as nutrient receptors, are recycled back to the PM. Ubiquitylated membrane proteins, such as activated growth-factor receptors, are sorted into intraluminal vesicles and eventually end up in the lysosome lumen via multivesicular endosomes (MVEs). There are distinct mechanisms of clathrin-independent endocytosis (CIE) depending upon the cargo and the cell type.

Interactions and regulation (reference wiring, genes placed by orthology)
  Key: -> activation, -| inhibition, => induced expression, =| repressed expression, --- binding, -+- dissociation, ..> indirect effect, -/- lost interaction, ... state change.
  tgfbr2l group (tgfbr2l, 109899370 [TGFBR1], 109872321 [TGFBR1], 109880013 [TGFBR1], 109875264 [TGFBR1], 109886196 [TGFBR2], 109884931 [TGFBR2], 109871151 [TGFBR2], 109907667 [TGFBR2], 109903742 [TGFBR2]) phosphorylates smad2 group (smad2, smad3a, 109877018 [SMAD2], 109888272 [SMAD3])
  the complex of sh3kbp1/109899241 [SH3KBP1] + sh3gl3b group (sh3gl3b, sh3glb1a, sh3glb2b, 109897885 [SH3GL], 109888110 [SH3GL], 109874990 [SH3GL], 109884601 [SH3GL], 109894015 [SH3GL], 109881711 [SH3GL], 109871996 [SH3GL], 109886446 [SH3GL], 116366047 [SH3GL], 116367129 [SH3GL], 109884020 [SH3GLB1], 109884505 [SH3GLB1], 109877936 [SH3GLB2], 109895765 [SH3GLB2]) + cbl group (cbl, cblb, 109892805 [CBL], 109872641 [CBL], 109908866 [CBL], 109900761 [CBLC], 109881790 [CBLC]) --- pdgfra group (pdgfra, fgfr3, fgfr4, igf1ra, 109909822 [EGFR], 109899305 [EGFR], 109871972 [EGFR], 109874573 [EGFR], 109902718 [PDGFRA], 109889708 [FGFR2], 109865572 [FGFR2], 109872880 [FGFR4], 109886095 [IGF1R], 109889344 [IGF1R], 109886841 [IGF1R])
  the complex of epn3a group (epn3a, epn2, 109868226 [EPN], 109879270 [EPN], 109885020 [EPN], 109876693 [EPN], 109907569 [EPN], 109903646 [EPN]) + eps15l1a group (eps15l1a, 109897944 [EPS15], 109902421 [EPS15], 109874571 [EPS15], 109871873 [EPS15], 109902623 [EPS15], 109875204 [EPS15]) --- pdgfra group
  the complex of cltca group (cltca, 109901156 [CLTA], 109894130 [CLTA], 109883220 [CLTB], 109865048 [CLTB], 109905784 [CLTC], 109909191 [CLTC], 109872766 [CLTC], 109881415 [CLTC], 109896026 [CLTC]) + ap2a1 group (ap2a1, ap2s1, 109888409 [AP2A], 109898235 [AP2A], 109895346 [AP2A], 109892801 [AP2B1], 109873239 [AP2B1], 109905357 [AP2M1], 109871770 [AP2M1], 109878526 [AP2M1], 109874829 [AP2M1], 109908830 [AP2S1]) --- ehd2b/ehd2a/109880846 [EHD2]
  cblb group (cbl, cblb, nedd4, nedd4l, traf6, itchb, smurf1, wwp1, 109892805 [CBL], 109872641 [CBL], 109908866 [CBL], 109900761 [CBLC], 109881790 [CBLC], 109887992 [NEDD4], 109885927 [MDM2], 109885926 [MDM2], 116365776 [TRAF6], 109869433 [RNF41], 109891222 [RNF41], 109894272 [RNF41], 109908205 [RNF41], 109891655 [ITCH], 109891334 [ITCH], 109908095 [ITCH], 109886850 [SMURF], 109892006 [SMURF], 109875959 [SMURF], 109898663 [SMURF], 109865717 [SMURF]) ubiquitinates pdgfra group
  the complex of ldlrap1a group (ldlrap1a, 109897006 [LDLRAP1], 109906484 [LDLRAP1], 109910251 [LDLRAP1], 116355022 [LDLRAP1], 109894572 [LDLRAP1], 109881472 [LDLRAP1], 109883330 [LDLRAP1], 109903973 [LDLRAP1], 109880967 [LDLRAP1]) + 109867988 [DAB2]/109892389 [DAB2] --- 109883088 [LDLR] group (109883088 [LDLR], 109865323 [LDLR], 109893512 [LDLR], 109886714 [LDLR])
  The complex of grk3 group (grk3, grk6, 109905577 [GRK1_7], 116373442 [GRK1_7], 109870420 [GRK1_7], 109871803 [GRK1_7], 109886262 [GRK1_7], 109908791 [GRK1_7], 109875341 [GRK1_7], 109868816 [GRK4_5_6], 109882842 [GRK4_5_6], 109880100 [GRK4_5_6], 109894940 [GRK4_5_6], 109892772 [GRK4_5_6], 109876808 [GRK4_5_6]) + arrb2b group (arrb2b, arrb1, 109882631 [ARRB], 109892693 [ARRB], 109872453 [ARRB]) phosphorylates cxcr2 group (cxcr2, 109901702 [CCR5], 109901912 [CCR5], 109886165 [CXCR2], 109871247 [CXCR2], 109884193 [CXCR2], 109903337 [CXCR2], 109884192 [CXCR2], 109871298 [CXCR4], 109872134 [CXCR4], 109880005 [CXCR4], 109865795 [CXCR4])
  rhoca group (rhoca, rhoab, 109868954 [RHOA], 109869057 [RHOA], 109891336 [RHOA], 109892807 [RHOA], 109881405 [RHOA], 109908045 [RHOA]) --- il2rb group (il2rb, 109898289 [IL2RB], 116375811 [IL2RB], 109878997 [IL2RB], 116366488 [IL2RB], 116369121 [IL2RB], 109873647 [IL2RG], 109874333 [IL2RG])
  109869522 [SRC] group (109869522 [SRC], 109890307 [SRC], 109891185 [SRC], 109908261 [SRC]) phosphorylates cav1 group (cav1, cav2, 109889626 [CAV1], 109891577 [CAV2], 109891283 [CAV2], 109901109 [CAV2], 109873058 [CAV2], 109890237 [CAV3], 109891284 [CAV3], 109901035 [CAV3], 109903704 [CAV3])
  109900769 [EHD3]/109866464 [EHD3] --- rbsn/109907739 [RBSN]
  rbsn/109907739 [RBSN] --- 109870381 [RAB4A]/109900087 [RAB4A]; 109864974 [EHD1] group (109864974 [EHD1], 109879821 [EHD1], 109872937 [EHD1], 109873726 [EHD1])
  109870381 [RAB4A]/109900087 [RAB4A] --- rufy2 group (rufy2, rufy1, 109889443 [RUFY1_2], 109879767 [RUFY1_2])
  109864974 [EHD1] group --- rab11fip2 group (rab11fip2, rab11fip5a, rab11fip5b, rab11fip1a, rab11fip1b, 109889780 [RAB11FIP1_2_5], 109879590 [RAB11FIP1_2_5], 109910178 [RAB11FIP1_2_5], 109892537 [RAB11FIP1_2_5])
  rab11fip2 group --- rab11a group (rab11a, 109902036 [RAB11A], 116362583 [RAB11A], 109908712 [RAB11A], 109867071 [RAB11A], 109884891 [RAB11A], 109889206 [RAB11B], 109889208 [RAB11B], 109871977 [RAB11B], 109902455 [RAB11B], 109902458 [RAB11B], 109875052 [RAB11B])
  109875853 [VPS45]/109907473 [VPS45] --- rbsn/109907739 [RBSN]
  109908790 [CHMP5]/109899478 [CHMP5]/109880603 [CHMP5] --- vps4a group (vps4a, 109897920 [VPS4], 109872024 [VPS4], 109902587 [VPS4], 109874945 [VPS4], 109867324 [VPS4])
  vps4a group --- vta1/109866329 [VTA1]
  chmp7/109879313 [CHMP7] --- chmp4c group (chmp4c, 109869805 [CHMP4A_B], 109890752 [CHMP4A_B], 109891096 [CHMP4A_B], 109907817 [CHMP4A_B])
  chmp4c group --- pdcd6ip/109879613 [PDCD6IP]
  chmp1a group (chmp1a, chmp1b, 109892607 [CHMP1], 109867320 [CHMP1]) --- the complex of vps4a group + vta1/109866329 [VTA1]; chmp2a group (chmp2a, chmp2ba, 109870271 [CHMP2A], 116373002 [CHMP2B], 109877794 [CHMP2B], 109887345 [CHMP2B])
  109883006 [HGS]/116360007 [HGS] --- stam/109868057 [STAM]/109870912 [STAM]
  mvb12ba group (mvb12ba, mvb12a, 109879006 [FAM125], 109895843 [FAM125]) --- pdcd6ip/109879613 [PDCD6IP]

Genes
  109894477: ADP-ribosylation factor 6-like [K07941]
  109900951: ADP-ribosylation factor 6 [K07941]
  109882491: ADP-ribosylation factor 6-like [K07941]
  109904080: ADP-ribosylation factor 6-like [K07941]
  pip5k1ba (109867954): phosphatidylinositol 4-phosphate 5-kinase type-1 beta isoform X1 [K00889; EC 2.7.1.68]
  109889209: phosphatidylinositol 4-phosphate 5-kinase type-1 gamma-like isoform X3 [K00889; EC 2.7.1.68]
  109872091: phosphatidylinositol 4-phosphate 5-kinase type-1 gamma isoform X1 [K00889; EC 2.7.1.68]
  109880882: phosphatidylinositol 4-phosphate 5-kinase type-1 alpha-like isoform X1 [K00889; EC 2.7.1.68]
  109874389: phosphatidylinositol 4-phosphate 5-kinase type-1 beta-like [K00889; EC 2.7.1.68]
  109874745: phosphatidylinositol 4-phosphate 5-kinase type-1 gamma-like isoform X1 [K00889; EC 2.7.1.68]
  pip5k1ca (109902459): phosphatidylinositol 4-phosphate 5-kinase type-1 gamma-like isoform X1 [K00889; EC 2.7.1.68]
  109881147: phosphatidylinositol 4-phosphate 5-kinase type-1 beta-like [K00889; EC 2.7.1.68]
  109907711: phosphatidylinositol 4-phosphate 5-kinase type-1 alpha isoform X3 [K00889; EC 2.7.1.68]
  109900457: phosphatidylinositol 4-phosphate 5-kinase type-1 alpha-like [K00889; EC 2.7.1.68]
  109896018: phosphatidylinositol 4-phosphate 5-kinase type-1 beta-like [K00889; EC 2.7.1.68]
  pip5kl1 (109868478): phosphatidylinositol 4-phosphate 5-kinase-like protein 1 isoform X1 [K13712; EC 2.7.1.68]
  109877921: phosphatidylinositol-4-phosphate 5-kinase-like protein 1 [K13712; EC 2.7.1.68]
  109874366: phosphatidylinositol-4-phosphate 5-kinase-like protein 1 [K13712; EC 2.7.1.68]
  109895763: phosphatidylinositol-4-phosphate 5-kinase-like protein 1 [K13712; EC 2.7.1.68]
  109875656: phospholipase D2 [K01115; EC 3.1.4.4]
  109909907: phospholipase D1 isoform X1 [K01115; EC 3.1.4.4]
  109906747: phospholipase D1-like [K01115; EC 3.1.4.4]
  109892677: phospholipase D2-like [K01115; EC 3.1.4.4]
  109879870: dynamin-1 isoform X1 [K01528; EC 3.6.5.5]
  109873598: LOW QUALITY PROTEIN: dynamin-1 [K01528; EC 3.6.5.5]
  109875217: dynamin-3-like [K01528; EC 3.6.5.5]
  109871692: dynamin-3-like isoform X2 [K01528; EC 3.6.5.5]
  109902685: dynamin-2 isoform X1 [K01528; EC 3.6.5.5]
  116372035: dynamin-2-like [K23484; EC 3.6.5.5]
  109882549: dynamin-2 isoform X1 [K23484; EC 3.6.5.5]
  109880115: dynamin-2-like isoform X1 [K23484; EC 3.6.5.5]
  109883493: dynamin-2 isoform X1 [K23484; EC 3.6.5.5]
  109901156: clathrin light chain A isoform X1 [K04644]
  109894130: clathrin light chain A isoform X3 [K04644]
  109883220: clathrin light chain B isoform X1 [K04645]
  109865048: clathrin light chain B-like isoform X1 [K04645]
  109905784: clathrin heavy chain 1 isoform X2 [K04646]
  cltca (109892740): clathrin heavy chain 1 isoform X1 [K04646]
  109909191: clathrin heavy chain 1-like isoform X1 [K04646]
  109872766: clathrin heavy chain 1 isoform X1 [K04646]
  109881415: clathrin heavy chain 1 isoform X1 [K04646]
  109896026: clathrin heavy chain 1 isoform X2 [K04646]
  109888409: AP-2 complex subunit alpha-2 isoform X1 [K11824]
  109898235: AP-2 complex subunit alpha-1 isoform X4 [K11824]
  ap2a1 (109893082): AP-2 complex subunit alpha-2 isoform X1 [K11824]
  109895346: AP-2 complex subunit alpha-2 isoform X1 [K11824]
  109892801: AP-1 complex subunit beta-1 isoform X1 [K11825]
  109873239: AP-1 complex subunit beta-1-like isoform X1 [K11825]
  109905357: AP-2 complex subunit mu-B isoform X1 [K11826]
  109871770: AP-2 complex subunit mu-A isoform X1 [K11826]
  109878526: AP-2 complex subunit mu isoform X1 [K11826]
  109874829: AP-2 complex subunit mu-A-like isoform X1 [K11826]
  109908830: AP-2 complex subunit sigma [K11827]
  ap2s1 (109905425): AP-2 complex subunit sigma isoform X2 [K11827]
  109880846: EH domain-containing protein 2-like isoform X1 [K12469]
  ehd2b (109881144): EH domain-containing protein 2 [K12469]
  ehd2a (109873632): EH domain-containing protein 2 [K12469]
  109899370: TGF-beta receptor type-1 isoform X1 [K04674; EC 2.7.11.30]
  109872321: TGF-beta receptor type-1 [K04674; EC 2.7.11.30]
  109880013: TGF-beta receptor type-1-like isoform X1 [K04674; EC 2.7.11.30]
  109875264: TGF-beta receptor type-1 [K04674; EC 2.7.11.30]
  109886196: TGF-beta receptor type-2-like [K04388; EC 2.7.11.30]
  tgfbr2l (109868339): TGF-beta receptor type-2-like [K04388; EC 2.7.11.30]
  109884931: TGF-beta receptor type-2-like [K04388; EC 2.7.11.30]
  109871151: TGF-beta receptor type-2 [K04388; EC 2.7.11.30]
  109907667: TGF-beta receptor type-2 isoform X1 [K04388; EC 2.7.11.30]
  109903742: TGF-beta receptor type-2-like [K04388; EC 2.7.11.30]
  109868800: zinc finger FYVE domain-containing protein 16 isoform X1 [K04679]
  109879699: zinc finger FYVE domain-containing protein 9-like [K04679]
  zfyve9b (109888519): zinc finger FYVE domain-containing protein 9-like [K04679]
  109883576: zinc finger FYVE domain-containing protein 9-like isoform X1 [K04679]
  109902296: zinc finger FYVE domain-containing protein 9 [K04679]
  109873808: zinc finger FYVE domain-containing protein 16 isoform X1 [K04679]
  smad2 (109895715): mothers against decapentaplegic homolog 2 isoform X1 [K04500]
  109877018: mothers against decapentaplegic homolog 2 [K04500]
  109888272: mothers against decapentaplegic homolog 3 [K23605]
  smad3a (109883786): mothers against decapentaplegic homolog 3 [K23605]
  109909891: transferrin receptor protein 1-like [K06503]
  109872237: transferrin receptor protein 1 [K06503]
  tfrc (109899240): transferrin receptor protein 1 isoform X1 [K06503]
  109909822: melanoma receptor tyrosine-protein kinase [K04361; EC 2.7.10.1]
  109899305: melanoma receptor tyrosine-protein kinase [K04361; EC 2.7.10.1]
  109871972: epidermal growth factor receptor-like isoform X1 [K04361; EC 2.7.10.1]
  109874573: epidermal growth factor receptor-like [K04361; EC 2.7.10.1]
  109902718: platelet-derived growth factor receptor alpha-like [K04363; EC 2.7.10.1]
  pdgfra (109898025): platelet-derived growth factor receptor alpha [K04363; EC 2.7.10.1]
  109889708: fibroblast growth factor receptor 2 isoform X1 [K05093; EC 2.7.10.1]
  109865572: fibroblast growth factor receptor 2-like isoform X4 [K05093; EC 2.7.10.1]
  fgfr3 (109880780): LOW QUALITY PROTEIN: fibroblast growth factor receptor 3 [K05094; EC 2.7.10.1]
  fgfr4 (109892778): fibroblast growth factor receptor 4 [K05095; EC 2.7.10.1]
  109872880: fibroblast growth factor receptor 4 [K05095; EC 2.7.10.1]
  109886095: insulin-like growth factor 1 receptor [K05087; EC 2.7.10.1]
  109889344: insulin-like growth factor 1 receptor [K05087; EC 2.7.10.1]
  109886841: LOW QUALITY PROTEIN: insulin-like growth factor 1 receptor [K05087; EC 2.7.10.1]
  igf1ra (109867238): insulin-like growth factor 1 receptor [K05087; EC 2.7.10.1]
  cbl (109905383): E3 ubiquitin-protein ligase CBL [K04707; EC 2.3.2.27]
  109892805: E3 ubiquitin-protein ligase CBL [K04707; EC 2.3.2.27]
  109872641: E3 ubiquitin-protein ligase CBL-like [K04707; EC 2.3.2.27]
  109908866: E3 ubiquitin-protein ligase CBL [K04707; EC 2.3.2.27]
  cblb (109864425): E3 ubiquitin-protein ligase CBL-B isoform X1 [K22517; EC 2.3.2.27]
  109900761: E3 ubiquitin-protein ligase CBL-like isoform X1 [K22518; EC 2.3.2.27]
  109881790: E3 ubiquitin-protein ligase CBL-like isoform X1 [K22518; EC 2.3.2.27]
  sh3kbp1 (109909887): SH3 domain-containing kinase-binding protein 1 isoform X8 [K12470]
  109899241: SH3 domain-containing kinase-binding protein 1-like isoform X1 [K12470]
  sh3gl3b (109867779): endophilin-A3 isoform X1 [K11247]
  109897885: endophilin-A2-like isoform X1 [K11247]
  109888110: endophilin-A2-like isoform X1 [K11247]
  109874990: endophilin-A2-like isoform X1 [K11247]
  109884601: endophilin-A1-like [K11247]
  109894015: endophilin-A1-like isoform X1 [K11247]
  109881711: endophilin-A3 isoform X1 [K11247]
  109871996: endophilin-A2 isoform X1 [K11247]
  109886446: endophilin-A1-like [K11247]
  116366047: endophilin-A1-like isoform X1 [K11247]
  116367129: endophilin-A3-like isoform X1 [K11247]
  sh3glb1a (109909961): endophilin-B1 [K11248]
  109884020: mucin-17-like isoform X1 [K11248]
  109884505: endophilin-B2-like [K11248]
  sh3glb2b (109868408): endophilin-B2 isoform X5 [K21269]
  109877936: endophilin-B2 isoform X3 [K21269]
  109895765: endophilin-B2-like isoform X1 [K21269]
  109875775: myc box-dependent-interacting protein 1 isoform X1 [K12562]
  bin1b (109885343): myc box-dependent-interacting protein 1 isoform X1 [K12562]
  116365916: myc box-dependent-interacting protein 1-like isoform X1 [K12562]
  116356332: myc box-dependent-interacting protein 1-like [K12562]
  amph (109875359): amphiphysin isoform X2 [K12562]
  epn3a (109876593): epsin-3-like isoform X1 [K12471]
  109868226: epsin-1 isoform X1 [K12471]
  109879270: epsin-1-like isoform X1 [K12471]
  109885020: epsin-3-like [K12471]
  109876693: epsin-3-like isoform X1 [K12471]
  epn2 (116360843): epsin-2 isoform X1 [K12471]
  109907569: epsin-2 isoform X1 [K12471]
  109903646: epsin-1 isoform X1 [K12471]
  eps15l1a (109889174): epidermal growth factor receptor substrate 15-like 1 isoform X1 [K12472]
  109897944: epidermal growth factor receptor substrate 15-like isoform X4 [K12472]
  109902421: epidermal growth factor receptor substrate 15-like 1 isoform X1 [K12472]
  109874571: epidermal growth factor receptor substrate 15-like 1 isoform X1 [K12472]
  109871873: uncharacterized protein LOC109871873 isoform X1 [K12472]
  109902623: epidermal growth factor receptor substrate 15 isoform X1 [K12472]
  109875204: uncharacterized protein LOC109875204 isoform X3 [K12472]
  109909084: spartin isoform X3 [K19366]
  109905625: spartin-like isoform X1 [K19366]
  sparta (109873978): spartin isoform X2 [K19366]
  109887992: E3 ubiquitin-protein ligase NEDD4-like isoform X1 [K10591; EC 2.3.2.26]
  nedd4 (109895238): E3 ubiquitin-protein ligase NEDD4 isoform X1 [K10591; EC 2.3.2.26]
  nedd4l (109892309): E3 ubiquitin-protein ligase NEDD4-like isoform X1 [K13305; EC 2.3.2.26]
  109885927: E3 ubiquitin-protein ligase Mdm2-like isoform X1 [K06643; EC 2.3.2.27]
  109885926: E3 ubiquitin-protein ligase Mdm2-like isoform X1 [K06643; EC 2.3.2.27]
  traf6 (109877755): TNF receptor-associated factor 6 [K03175; EC 2.3.2.27]
  116365776: TNF receptor-associated factor 6-like [K03175; EC 2.3.2.27]
  109869433: E3 ubiquitin-protein ligase NRDP1 [K11981; EC 2.3.2.27]
  109891222: E3 ubiquitin-protein ligase NRDP1-like isoform X1 [K11981; EC 2.3.2.27]
  109894272: E3 ubiquitin-protein ligase NRDP1-like [K11981; EC 2.3.2.27]
  109908205: E3 ubiquitin-protein ligase NRDP1-like [K11981; EC 2.3.2.27]
  itchb (109869373): E3 ubiquitin-protein ligase Itchy isoform X1 [K05632; EC 2.3.2.26]
  109891655: E3 ubiquitin-protein ligase Itchy-like isoform X1 [K05632; EC 2.3.2.26]
  109891334: E3 ubiquitin-protein ligase Itchy isoform X1 [K05632; EC 2.3.2.26]
  109908095: E3 ubiquitin-protein ligase Itchy-like isoform X1 [K05632; EC 2.3.2.26]
  109886850: LOW QUALITY PROTEIN: E3 ubiquitin-protein ligase SMURF1-like [K04678; EC 2.3.2.26]
  109892006: E3 ubiquitin-protein ligase SMURF2-like isoform X1 [K04678; EC 2.3.2.26]
  109875959: E3 ubiquitin-protein ligase SMURF2-like isoform X1 [K04678; EC 2.3.2.26]
  smurf1 (116359917): E3 ubiquitin-protein ligase SMURF1 isoform X1 [K04678; EC 2.3.2.26]
  109898663: E3 ubiquitin-protein ligase SMURF2 isoform X1 [K04678; EC 2.3.2.26]
  109865717: E3 ubiquitin-protein ligase SMURF2 isoform X1 [K04678; EC 2.3.2.26]
  wwp1 (109909997): NEDD4-like E3 ubiquitin-protein ligase WWP1 [K05633; EC 2.3.2.26]
  109883088: low-density lipoprotein receptor-like isoform X1 [K12473]
  109865323: low-density lipoprotein receptor-like [K12473]
  109893512: low-density lipoprotein receptor-like [K12473]
  109886714: low-density lipoprotein receptor [K12473]
  109897006: uncharacterized protein LOC109897006 [K12474]
  109906484: uncharacterized protein LOC109906484 [K12474]
  109910251: uncharacterized protein LOC109910251 [K12474]
  ldlrap1a (109881808): low density lipoprotein receptor adapter protein 1-A-like isoform X1 [K12474]
  116355022: uncharacterized protein LOC116355022 [K12474]
  109894572: low density lipoprotein receptor adapter protein 1-B-like isoform X1 [K12474]
  109881472: low density lipoprotein receptor adapter protein 1 [K12474]
  109883330: low density lipoprotein receptor adapter protein 1-A-like [K12474]
  109903973: low density lipoprotein receptor adapter protein 1-B isoform X1 [K12474]
  109880967: low density lipoprotein receptor adapter protein 1-like [K12474]
  109867988: disabled homolog 2-like isoform X1 [K12475]
  109892389: disabled homolog 2 isoform X1 [K12475]
  109901702: C-C chemokine receptor type 5-like [K04180]
  109901912: C-C chemokine receptor type 5-like [K04180]
  109886165: C-X-C chemokine receptor type 1-like [K05050]
  109871247: C-X-C chemokine receptor type 1 [K05050]
  cxcr2 (109871297): C-X-C chemokine receptor type 1-like [K05050]
  109884193: C-X-C chemokine receptor type 1-like [K05050]
  109903337: C-X-C chemokine receptor type 1-like [K05050]
  109884192: C-X-C chemokine receptor type 1 [K05050]
  109871298: C-X-C chemokine receptor type 4 [K04189]
  109872134: C-X-C chemokine receptor type 4-like [K04189]
  109880005: C-X-C chemokine receptor type 4-like [K04189]
  109865795: C-X-C chemokine receptor type 4-like [K04189]
  109905577: rhodopsin kinase grk7a [K00909; EC 2.7.11.14]
  116373442: rhodopsin kinase GRK1-like [K00909; EC 2.7.11.14]
  109870420: rhodopsin kinase GRK1 [K00909; EC 2.7.11.14]
  109871803: rhodopsin kinase grk7a-like [K00909; EC 2.7.11.14]
  109886262: rhodopsin kinase GRK1-like [K00909; EC 2.7.11.14]
  109908791: rhodopsin kinase grk7a-like [K00909; EC 2.7.11.14]
  109875341: rhodopsin kinase grk7a-like [K00909; EC 2.7.11.14]
  grk3 (109881237): LOW QUALITY PROTEIN: beta-adrenergic receptor kinase 2-like [K00910; EC 2.7.11.15]
  109868816: G protein-coupled receptor kinase 5 [K08291; EC 2.7.11.16]
  109882842: G protein-coupled receptor kinase 5-like [K08291; EC 2.7.11.16]
  109880100: G protein-coupled receptor kinase 5-like [K08291; EC 2.7.11.16]
  109894940: G protein-coupled receptor kinase 5-like isoform X1 [K08291; EC 2.7.11.16]
  109892772: G protein-coupled receptor kinase 6 [K08291; EC 2.7.11.16]
  109876808: G protein-coupled receptor kinase 5-like isoform X1 [K08291; EC 2.7.11.16]
  grk6 (109872941): G protein-coupled receptor kinase 6 [K08291; EC 2.7.11.16]
  109882631: beta-arrestin-2-like [K04439]
  109892693: arrestin red cell isoform X1 [K04439]
  arrb2b (109896346): arrestin red cell-like isoform X1 [K04439]
  109872453: arrestin red cell [K04439]
  arrb1 (109883079): beta-arrestin-1 [K04439]
  109896749: neural Wiskott-Aldrich syndrome protein-like isoform X1 [K23612]
  109897775: neural Wiskott-Aldrich syndrome protein-like isoform X1 [K23612]
  109864319: neural Wiskott-Aldrich syndrome protein-like isoform X1 [K23612]
  109866797: neural Wiskott-Aldrich syndrome protein isoform X1 [K23612]
  si:dkey-197j19.6 (109890235): neural Wiskott-Aldrich syndrome protein [K23612]
  109876045: actin-related protein 2-A-like isoform X1 [K17260]
  109896936: actin-related protein 2-like [K17260]
  109906408: actin-related protein 2-like [K17260]
  109889745: actin-related protein 2-A-like [K17260]
  109876046: actin-related protein 2-A-like isoform X1 [K17260]
  109865676: actin-related protein 2-A [K17260]
  109890614: actin-related protein 3 [K18584]
  actr3b (109899296): actin-related protein 3B [K18584]
  109870865: actin-related protein 3 [K18584]
  109878208: actin-related protein 3-like [K18584]
  109865553: actin-related protein 3-like [K18584]
  116371034: actin-related protein 2/3 complex subunit 1A-A-like isoform X1 [K05757]
  116372103: actin-related protein 2/3 complex subunit 1B-like isoform X1 [K05757]
  116372104: actin-related protein 2/3 complex subunit 1A-like [K05757]
  109878233: actin-related protein 2/3 complex subunit 1A [K05757]
  116358959: actin-related protein 2/3 complex subunit 1B-like isoform X1 [K05757]
  109876167: actin-related protein 2/3 complex subunit 1A-A-like isoform X1 [K05757]
  109881335: actin-related protein 2/3 complex subunit 2-B [K05758]
  109884191: actin-related protein 2/3 complex subunit 2-B [K05758]
  109867931: actin-related protein 2/3 complex subunit 3-B-like [K05756]
  109874309: actin-related protein 2/3 complex subunit 3-B [K05756]
  109897261: actin-related protein 2/3 complex subunit 4-like [K05755]
  109890991: actin-related protein 2/3 complex subunit 4 [K05755]
  109891163: actin-related protein 2/3 complex subunit 4 [K05755]
  arpc4 (109895581): actin-related protein 2/3 complex subunit 4 isoform X2 [K05755]
  arpc5l (109868528): actin-related protein 2/3 complex subunit 5-like protein [K05754]
  109875416: actin-related protein 2/3 complex subunit 5-like [K05754]
  109872078: actin-related protein 2/3 complex subunit 5 [K05754]
  arpc5b (109902880): actin-related protein 2/3 complex subunit 5 [K05754]
  109874089: actin-related protein 2/3 complex subunit 5-like protein [K05754]
  109889067: WAS/WASL-interacting protein family member 2-like [K19475]
  wipf3 (116353437): WAS/WASL-interacting protein family member 3-like [K19475]
  109885551: WAS/WASL-interacting protein family member 1-like [K19475]
  109893260: WAS/WASL-interacting protein family member 2-like [K19475]
  109897275: WAS/WASL-interacting protein family member 2-like isoform X1 [K19475]
  109865756: WAS/WASL-interacting protein family member 2-like [K19475]
  109885550: WAS/WASL-interacting protein family member 1-like [K19475]
  109909159: heat shock cognate 70 kDa protein-like isoform X1 [K03283]
  hspa8b (109905743): heat shock cognate 70 kDa protein [K03283]
  109892873: LOW QUALITY PROTEIN: heat shock cognate 70 kDa protein [K03283]
  109892876: heat shock cognate 70 kDa protein-like [K03283]
  hsc70 (109901797): heat shock cognate 71 kDa protein [K03283]
  hspa8 (109872808): heat shock cognate 71 kDa protein [K03283]
  109893309: heat shock 70 kDa protein [K03283]
  116375852: heat shock 70 kDa protein-like [K03283]
  116375853: heat shock 70 kDa protein-like [K03283]
  116375854: heat shock 70 kDa protein-like [K03283]
  116375855: heat shock 70 kDa protein-like [K03283]
  116375856: heat shock 70 kDa protein [K03283]
  116375857: heat shock 70 kDa protein-like [K03283]
  109898419: heat shock 70 kDa protein-like [K03283]
  109893310: heat shock 70 kDa protein-like [K03283]
  116375858: heat shock 70 kDa protein-like [K03283]
  109902845: putative tyrosine-protein phosphatase auxilin isoform X1 [K09526]
  dnajc6 (109897218): putative tyrosine-protein phosphatase auxilin isoform X1 [K09526]
  washc4 (109897812): WASH complex subunit 4 [K18465]
  109883820: WASH complex subunit 5-like isoform X1 [K18464]
  109884526: WASH complex subunit 5 isoform X1 [K18464]
  109890063: WASH complex subunit 2C isoform X1 [K18462]
  washc2c (109899816): WASH complex subunit 2 isoform X1 [K18462]
  109889413: WASH complex subunit 1-like [K18461]
  wash1 (109866970): WASH complex subunit 1 isoform X1 [K18461]
  washc3 (109896660): WASH complex subunit 3 [K18463]
  109896672: WASH complex subunit 3 [K18463]
  109889625: F-actin-capping protein subunit alpha-2-like isoform X2 [K10364]
  capza1b (109869618): F-actin-capping protein subunit alpha-1 [K10364]
  capza1a (109890850): F-actin-capping protein subunit alpha-1 [K10364]
  109899073: F-actin-capping protein subunit alpha-1 [K10364]
  109866924: F-actin-capping protein subunit alpha-2 [K10364]
  109891098: F-actin-capping protein subunit beta isoforms 1 and 2 isoform X1 [K10365]
  capzb (109896032): F-actin-capping protein subunit beta isoforms 1 and 2 isoform X1 [K10365]
  109868582: vacuolar protein sorting-associated protein 29 isoform X2 [K18467]
  109874159: vacuolar protein sorting-associated protein 29 isoform X1 [K18467]
  109909156: vacuolar protein sorting-associated protein 26B-like [K18466]
  109905753: vacuolar protein sorting-associated protein 26B-like [K18466]
  109889447: vacuolar protein sorting-associated protein 26A isoform X1 [K18466]
